NAD biosynthesis I (from aspartate)

Organism: Oryza meyeriana var. granulata
Source: Plant Reactome R-OGR-1119384

Inferred computationally, by protein orthology, from the curated rice pathway; names of forms and residue numbers follow that pathway's proteins.

Part of: Cofactor biosyntheses

Steps, following the curated links (steps without a link are placed after those that make their inputs):

Step 1. O2+L-aspartate->H2O2+iminoaspartate
L-Asp [cytosol] + O2 [cytosol] -> iminoaspartate [cytoplasm] + H2O2 [cytosol]
Catalyst: GrLcomp102139_c0_seq1 [cytosol], oxidoreductase activity, acting on the CH-NH2 group of donors, oxygen as acceptor (EC 1.4.3)
Where:
  L-Asp = L-aspartate(1-)
  iminoaspartate = iminoaspartic acid
Leads to: step 2

Step 2. iminoaspartate+dihydroxy-acetone-phosphate->quinolinate+H2O+phosphate
iminoaspartate [cytoplasm] + DHAP [cytosol] -> 2 H2O [cytosol] + Pi [cytosol] + QUIN [cytosol]
Catalyst: Homologues of Fe-S metabolism associated domain containing protein (LOC_OS12G19304.1) [cytosol], quinolinate synthetase A activity
Where:
  DHAP = glycerone phosphate(2-)
  QUIN = quinolinate(2-)
  Homologues of Fe-S metabolism associated domain containing protein (LOC_OS12G19304.1) = any of GrLcomp102750_c0_seq2, GrLcomp106195_c0_seq1, GrLcomp106195_c0_seq2, GrLcomp102750_c0_seq1
Leads to: step 3

Step 3. Nicotinate-nucleotide pyrophosphorylase (carboxylating)
PRPP + QUIN -> CO2 + PPi + NAMN
Takes place in: cytosol
Catalyst: Homologues of nicotinate-nucleotide pyrophosphorylase (LOC_OS09G38060.1), nicotinate-nucleotide diphosphorylase (carboxylating) activity (EC 2.4.2.19)
Where:
  PRPP = 5-O-phosphonato-alpha-D-ribofuranosyl diphosphate(5-)
  NAMN = nicotinate D-ribonucleotide(2-)
  Homologues of nicotinate-nucleotide pyrophosphorylase (LOC_OS09G38060.1) = any of GrLcomp81268_c0_seq1, GrLcomp98874_c0_seq1

Step 4. NAD(+) synthetase (glutamine-hydrolysing)
ATP + H2O + L-Gln + NAAD -> AMP + L-Glu + NAD+ + PPi
Takes place in: cytosol
Catalyst: Homologues of glutamine-dependent NAD (LOC_OS07G07260.1), NAD+ synthase (glutamine-hydrolyzing) activity (EC 6.3.5.1)
Where:
  L-Gln = L-glutamine zwitterion
  NAAD = deamido-NAD(2-)
  L-Glu = L-glutamate(1-)
  Homologues of glutamine-dependent NAD (LOC_OS07G07260.1) = any of GrLcomp107852_c0_seq6, GrLcomp107852_c0_seq1, GrLcomp107852_c0_seq2, GrLcomp107852_c0_seq7, GrLcomp108247_c0_seq1, GrLcomp107852_c0_seq3, GrLcomp108247_c0_seq2

Participating genes (14): GrLcomp102139_c0_seq1, GrLcomp102750_c0_seq1, GrLcomp102750_c0_seq2, GrLcomp106195_c0_seq1, GrLcomp106195_c0_seq2, GrLcomp107852_c0_seq1, GrLcomp107852_c0_seq2, GrLcomp107852_c0_seq3, GrLcomp107852_c0_seq6, GrLcomp107852_c0_seq7, GrLcomp108247_c0_seq1, GrLcomp108247_c0_seq2, GrLcomp81268_c0_seq1, GrLcomp98874_c0_seq1